Protoporphyrin-IX biosynthesis in Martelella endophytica

Class: Porphyrin-containing compound metabolism. Proteins placed by automatic annotation (unreviewed entries).

Sub-pathway: 5-aminolevulinate from glycine
Step 1 of 1: 5-aminolevulinate synthase (EC 2.3.1.37). Genes: TM49_08770 (A0A0D5LNN1)
  succinyl-CoA + glycine + H(+) = 5-aminolevulinate + CO2 + CoA [RHEA:12921]

Sub-pathway: coproporphyrinogen-III from 5-aminolevulinate
Step 1 of 4: porphobilinogen synthase (EC 4.2.1.24). Genes: TM49_21590 (A0A0D5LW91)
  2 5-aminolevulinate = porphobilinogen + 2 H2O + H(+) [RHEA:24064]
Step 2 of 4: hydroxymethylbilane synthase (EC 2.5.1.61). Genes: hemC (TM49_21685, A0A0D5LWX2)
  4 porphobilinogen + H2O = hydroxymethylbilane + 4 NH4(+) [RHEA:13185]
Step 4 of 4: uroporphyrinogen decarboxylase (EC 4.1.1.37). Genes: hemE (TM49_04940, A0A0D5LN35)
  uroporphyrinogen III + 4 H(+) = coproporphyrinogen III + 4 CO2 [RHEA:19865]

Sub-pathway: protoporphyrinogen-IX from coproporphyrinogen-III (AdoMet route)
Step 1 of 1: coproporphyrinogen dehydrogenase (EC 1.3.98.3). Genes: TM49_17185 (A0A0D5LST7)
  coproporphyrinogen III + 2 S-adenosyl-L-methionine = protoporphyrinogen IX + 2 5'-deoxyadenosine + 2 L-methionine + 2 CO2 [RHEA:15425]

Sub-pathway: protoporphyrin-IX from protoporphyrinogen-IX
Step 1 of 1. Genes: TM49_04935 (A0A0D5LM06)
  protoporphyrinogen IX + 3 A = protoporphyrin IX + 3 AH2 [RHEA:62000]
